Organism: Streptomyces aurantiacus JA 4570. Proteins placed by automatic annotation (unreviewed entries).

Sub-pathway: 2-hydroxy-3-oxobutyl phosphate from D-ribulose 5-phosphate
Step 1 of 1: 3,4-dihydroxy-2-butanone-4-phosphate synthase (EC 4.1.99.12); GTP cyclohydrolase II (EC 3.5.4.25). Genes: ribBA (STRAU_3545, S3ZKQ5)
  D-ribulose 5-phosphate = (2S)-2-hydroxy-3-oxobutyl phosphate + formate + H(+) [RHEA:18457]
  GTP + 4 H2O = 2,5-diamino-6-hydroxy-4-(5-phosphoribosylamino)-pyrimidine + formate + 2 phosphate + 3 H(+) [RHEA:23704]

Sub-pathway: riboflavin from 2-hydroxy-3-oxobutyl phosphate and 5-amino-6-(D-ribitylamino)uracil
Step 1 of 2: 6,7-dimethyl-8-ribityllumazine synthase (EC 2.5.1.78). Genes: ribH (STRAU_3546, S3ZY79)
  (2S)-2-hydroxy-3-oxobutyl phosphate + 5-amino-6-(D-ribitylamino)uracil = 6,7-dimethyl-8-(1-D-ribityl)lumazine + phosphate + 2 H2O + H(+) [RHEA:26152]

Pathway: riboflavin biosynthesis (cofactor biosynthesis) in Streptomyces aurantiacus JA 4570.
